FMN biosynthesis in Neobacillus mesonae

Class: Cofactor biosynthesis. Proteins placed by automatic annotation (unreviewed entries).

Sub-pathway: FMN from riboflavin (ATP route)
Step 1 of 1: riboflavin kinase (EC 2.7.1.26); FAD synthase (EC 2.7.7.2). Genes: CHR53_09965 (A0A3T0HWS2), ribF (CHR53_09745, A0A3T0I6H4)
  riboflavin + ATP = FMN + ADP + H(+) [RHEA:14357]
  FMN + ATP + H(+) = FAD + diphosphate [RHEA:17237]
